Tricarboxylic acid cycle in Volucribacter psittacicida

Class: Carbohydrate metabolism. Proteins placed by automatic annotation (unreviewed entries).

Sub-pathway: (S)-malate from fumarate
Step 1 of 1: fumarate hydratase (EC 4.2.1.2). Genes: fumC (EV694_1654, A0A4V2PB54)
  (S)-malate = fumarate + H2O [RHEA:12460]

Sub-pathway: isocitrate from oxaloacetate
Step 1 of 2: citrate synthase (unknown stereospecificity) (EC 2.3.3.16); citrate (Si)-synthase (EC 2.3.3.1). Genes: EV694_0350 (A0A4R1G2B5)
  oxaloacetate + acetyl-CoA + H2O = citrate + CoA + H(+) [RHEA:16845]
Step 2 of 2: aconitate hydratase (EC 4.2.1.3); 2-methylisocitrate dehydratase (EC 4.2.1.99). Genes: EV694_0349 (A0A4R1G0Y7)
  citrate = D-threo-isocitrate [RHEA:10336]
  (2S,3R)-3-hydroxybutane-1,2,3-tricarboxylate = 2-methyl-cis-aconitate + H2O [RHEA:17941]

Sub-pathway: succinate from succinyl-CoA (ligase route)
Step 1 of 1: succinate--CoA ligase (ADP-forming) (EC 6.2.1.5); succinate--CoA ligase (GDP-forming) (EC 6.2.1.4). Genes: sucD (EV694_0628, A0A4R1G5A1), sucC (EV694_0629, A0A4R1GCC0)
  succinate + ATP + CoA = succinyl-CoA + ADP + phosphate [RHEA:17661]
  GTP + succinate + CoA = succinyl-CoA + GDP + phosphate [RHEA:22120]
